One subsystem of EMBL GEMs Nocardia nova SH22a, a genome-scale metabolic model of Nocardia nova SH22a: 22 reactions and 42 genes.
The model file names no subsystems; reactions are grouped by the subsystem or pathway that their identifiers have in BiGG, VMH, KEGG or MetaCyc, so a group may be only a fragment of its pathway.

1. Alcohol dehydrogenase (ethanol, NADP), EC 1.1.1.1, 1.1.1.184, 1.1.1.2
   Ethanol + Nicotinamide adenine dinucleotide phosphate <-> Acetaldehyde + H+ + Nicotinamide adenine dinucleotide phosphate - reduced  (cytosol)
   Genes: WP_025353136.1

2. Enolase, EC 4.2.1.11
   D-Glycerate 2-phosphate <-> H2O + Phosphoenolpyruvate  (cytosol)
   Genes: WP_025350793.1 or WP_025351136.1 or WP_025352690.1

3. Pyruvate kinase, EC 2.7.1.40
   ADP + H+ + Phosphoenolpyruvate -> ATP + Pyruvate  (cytosol)
   Genes: WP_081769217.1

4. L-lactate dehydrogenase, EC 1.1.1.27
   L-Lactate + Nicotinamide adenine dinucleotide <-> H+ + Nicotinamide adenine dinucleotide - reduced + Pyruvate  (cytosol)
   Genes: WP_025350568.1

5. Pyruvate dehydrogenase, EC 2.3.1.12
   Coenzyme A + Nicotinamide adenine dinucleotide + Pyruvate -> Acetyl-CoA + CO2 + Nicotinamide adenine dinucleotide - reduced  (cytosol)
   Genes: (WP_025348369.1 and WP_025348474.1 and WP_025353170.1) or (WP_025351283.1 and WP_051494621.1 and WP_081769736.1)

6. Phosphoenolpyruvate synthase, EC 2.7.9.2
   ATP + H2O + Pyruvate -> AMP + 2 H+ + Phosphoenolpyruvate + Phosphate  (cytosol)
   Genes: WP_025348397.1 or WP_025351063.1 or WP_025352056.1

7. Glycine-cleavage complex, EC 1.8.1.4
   Nicotinamide adenine dinucleotide + Dihydrolipolprotein -> H+ + Nicotinamide adenine dinucleotide - reduced + Lipoylprotein  (cytosol)
   Genes: WP_025351283.1 or (WP_025347457.1 and WP_025347762.1)

8. Hexokinase (D-glucose:ATP), EC 2.7.1.2
   ATP + D-Glucose -> ADP + D-Glucose 6-phosphate + H+  (cytosol)
   Genes: WP_025346631.1 or WP_025348614.1 or WP_025353105.1 or WP_025353147.1

9. Glucose-6-phosphate isomerase, EC 5.3.1.9
   D-Glucose 6-phosphate <-> D-Fructose 6-phosphate  (cytosol)
   Genes: WP_025349363.1 or WP_025352875.1

10. Phosphofructokinase, EC 2.7.1.11
   ATP + D-Fructose 6-phosphate -> ADP + D-Fructose 1,6-bisphosphate + H+  (cytosol)
   Genes: WP_025351866.1 and WP_081769751.1

11. Fructose-bisphosphate aldolase, EC 4.1.2.13
   D-Fructose 1,6-bisphosphate <-> Dihydroxyacetone phosphate + Glyceraldehyde 3-phosphate  (cytosol)
   Genes: WP_025353286.1

12. Triose-phosphate isomerase, EC 5.3.1.1
   Dihydroxyacetone phosphate <-> Glyceraldehyde 3-phosphate  (cytosol)
   Genes: WP_025350669.1

13. Glyceraldehyde-3-phosphate dehydrogenase, EC 1.2.1.59
   Glyceraldehyde 3-phosphate + Nicotinamide adenine dinucleotide + Phosphate <-> 3-Phospho-D-glyceroyl phosphate + H+ + Nicotinamide adenine dinucleotide - reduced  (cytosol)
   Genes: WP_025350671.1 or WP_025350997.1

14. Phosphoglycerate kinase, EC 2.7.2.3
   3-Phospho-D-glycerate + ATP <-> 3-Phospho-D-glyceroyl phosphate + ADP  (cytosol)
   Genes: WP_025350670.1

15. Fructose-bisphosphatase, EC 3.1.3.11
   D-Fructose 1,6-bisphosphate + H2O -> D-Fructose 6-phosphate + Phosphate  (cytosol)
   Genes: WP_025352622.1 or WP_038553897.1

16. PEPCK re, EC 4.1.1.32
   GTP + Oxaloacetate -> CO2 + GDP + Phosphoenolpyruvate  (cytosol)
   Genes: WP_025353469.1

17. Phosphoglycerate mutase, EC 5.4.2.12
   D-Glycerate 2-phosphate <-> 3-Phospho-D-glycerate  (cytosol)
   Genes: WP_025347863.1 or WP_025353099.1 or WP_038552626.1

18. 1,4-alpha-glucan branching enzyme (glycogen -> bglycogen), EC 2.4.1.18
   Glycogen -> Branching glycogen  (cytosol)
   Genes: WP_025347599.1

19. Glycogen debranching enzyme (bglycogen -> glycogen), EC 2.4.1.18
   Branching glycogen -> Glycogen  (cytosol)
   Genes: WP_025348682.1

20. Glycogen phosphorylase
   Glycogen + Phosphate -> D-Glucose 1-phosphate  (cytosol)
   Genes: WP_025347599.1 or WP_025347602.1

21. Glucose-1-phosphate adenylyltransferase, EC 2.7.7.27
   ATP + D-Glucose 1-phosphate + H+ -> ADPglucose + Diphosphate  (cytosol)
   Genes: WP_025348656.1 or WP_025352522.1

22. Glycogen synthase (ADPGlc), EC 2.4.1.21
   ADPglucose -> ADP + Glycogen + H+  (cytosol)
   Genes: WP_025349740.1

Subsystem: Glycolysis / Gluconeogenesis